A KEGG organism pathway
Organism: Qipengyuania citrea (Prokaryotes > Bacteria > Alphaproteobacteria > Qipengyuania)
Derived from the reference map by orthology, which does not show that the pathway is active here.

Genes
  mfd (NCF85_04825): transcription-repair coupling factor [K03723; EC 5.6.2.4]
  uvrA (NCF85_04245): excinuclease ABC subunit UvrA [K03701]
  uvrB (NCF85_09735): excinuclease ABC subunit UvrB [K03702]
  uvrC (NCF85_02960): excinuclease ABC subunit UvrC [K03703]
  NCF85_07615: UvrD-helicase domain-containing protein [K03657; EC 5.6.2.4]
  polA (NCF85_12665): DNA polymerase I [K02335; EC 2.7.7.7]
  ligA (NCF85_07145): NAD-dependent DNA ligase LigA [K01972; EC 6.5.1.2]

The pathway described above: Nucleotide excision repair - Qipengyuania citrea
KEGG pathway qci03420
Class: Genetic Information Processing > Replication and repair
